A KEGG organism pathway
Organism: Agromyces endophyticus (Prokaryotes > Bacteria > Actinomycetota > Agromyces)
Derived from the reference map by orthology, which does not show that the pathway is active here.
Only part of this genome's gene assignments is listed here.

[Reactions]
* D-Glyceraldehyde 3-phosphate <=> 3-Phospho-D-glyceroyl phosphate. D-Glyceraldehyde 3-phosphate + Orthophosphate + NAD+ <=> 3-Phospho-D-glyceroyl phosphate + NADH + H+ (R01061, EC 1.2.1.12). Catalysed by glyceraldehyde 3-phosphate dehydrogenase (phosphorylating): gap (MUN74_11820).
* Phosphoenolpyruvate => Pyruvate. ATP + Pyruvate <=> ADP + Phosphoenolpyruvate (R00200, EC 2.7.1.40). Catalysed by pyruvate kinase: pyk (MUN74_17545).
* Enzyme N6-(dihydrolipoyl)lysine <=> Enzyme N6-(lipoyl)lysine. Enzyme N6-(dihydrolipoyl)lysine + NAD+ <=> Enzyme N6-(lipoyl)lysine + NADH + H+ (R07618, EC 1.8.1.4). Catalysed by dihydrolipoyl dehydrogenase: lpdA (MUN74_10810), lpdA (MUN74_18935).
* Acetate => Acetyl-CoA. ATP + Acetate + CoA <=> AMP + Diphosphate + Acetyl-CoA (R00235, EC 6.2.1.1). Catalysed by acetyl-CoA synthetase: acs (MUN74_03265).
* D-Glucose 1-phosphate <=> alpha-D-Glucose 6-phosphate (R00959, EC 5.4.2.2). Catalysed by phosphoglucomutase: pgm (MUN74_07420).

The pathway described above: Glycolysis / Gluconeogenesis - Agromyces endophyticus
KEGG pathway aeg00010
Class: Metabolism > Carbohydrate metabolism
